Organism: Sulfobacillus acidophilus DSM 10332. Proteins placed by automatic annotation (unreviewed entries).

Sub-pathway: IMP from hypoxanthine
Step 1 of 1: hypoxanthine phosphoribosyltransferase (EC 2.4.2.8). Genes: Sulac_2678 (G8TXD8)
  IMP + diphosphate = hypoxanthine + 5-phospho-alpha-D-ribose 1-diphosphate [RHEA:17973]
  GMP + diphosphate = guanine + 5-phospho-alpha-D-ribose 1-diphosphate [RHEA:25424]

Pathway: IMP biosynthesis via salvage pathway (purine metabolism) in Sulfobacillus acidophilus DSM 10332.
